# Glycine, serine and threonine metabolism - Arcobacter suis
KEGG pathway asui00260
Organism: Arcobacter suis (Prokaryotes > Bacteria > Campylobacterota > Arcobacter)
Projected from a reference pathway through KEGG orthologs, so not all of it need apply to this organism.
Class: Metabolism > Amino acid metabolism

Serine is derived from 3-phospho-D-glycerate, an intermediate of glycolysis, and glycine is derived from serine. Threonine is an essential amino acid, which animals cannot synthesize. In bacteria and plants, threonine is derived from aspartate.

Threonine biosynthesis, aspartate => homoserine => threonine (module M00018, complete in this genome):
(1) L-Aspartate => 4-Phospho-L-aspartate. ATP + L-Aspartate <=> ADP + 4-Phospho-L-aspartate (R00480, EC 2.7.2.4). Catalysed by aspartate kinase: lysC (ASUIS_1306).
(2) 4-Phospho-L-aspartate => L-Aspartate 4-semialdehyde. L-Aspartate 4-semialdehyde + Orthophosphate + NADP+ <=> 4-Phospho-L-aspartate + NADPH + H+ (R02291, EC 1.2.1.11). Catalysed by aspartate-semialdehyde dehydrogenase: asd (ASUIS_2049).
(3) L-Aspartate 4-semialdehyde <=> L-Homoserine. L-Homoserine + NAD+ <=> L-Aspartate 4-semialdehyde + NADH + H+ (R01773, EC 1.1.1.3). Catalysed by homoserine dehydrogenase: hom (ASUIS_0119). Alternatively: L-Homoserine + NADP+ <=> L-Aspartate 4-semialdehyde + NADPH + H+ (R01775, EC 1.1.1.3). Catalysed by homoserine dehydrogenase: hom.
(4) L-Homoserine => O-Phospho-L-homoserine. ATP + L-Homoserine <=> ADP + O-Phospho-L-homoserine (R01771, EC 2.7.1.39). Catalysed by homoserine kinase: thrB (ASUIS_2326).
(5) O-Phospho-L-homoserine => L-Threonine. O-Phospho-L-homoserine + H2O <=> L-Threonine + Orthophosphate (R01466, EC 4.2.3.1). Catalysed by threonine synthase: thrC (ASUIS_2298).

Serine biosynthesis, glycerate-3P => serine (module M00020, partly present):
(1) 3-Phospho-D-glycerate <=> 3-Phosphonooxypyruvate. 3-Phospho-D-glycerate + NAD+ <=> 3-Phosphonooxypyruvate + NADH + H+ (R01513, EC 1.1.1.95). Catalysed by D-3-phosphoglycerate dehydrogenase / 2-oxoglutarate reductase: serA (ASUIS_2319).
(2) 3-Phosphonooxypyruvate <=> O-Phospho-L-serine. Reaction R04173. No gene is listed for this step.
(3) O-Phospho-L-serine => L-Serine. O-Phospho-L-serine + H2O <=> L-Serine + Orthophosphate (R00582, EC 3.1.3.3). Catalysed by phosphoserine phosphatase: serB (ASUIS_0297).

Further reactions:
  Glycine <=> L-Serine. 5,10-Methylenetetrahydrofolate + Glycine + H2O <=> Tetrahydrofolate + L-Serine (R00945, EC 2.1.2.1). Catalysed by glycine hydroxymethyltransferase: glyA1 (ASUIS_0751), glyA2 (ASUIS_1016).
  L-Serine => Pyruvate. L-Serine <=> Pyruvate + Ammonia (R00220, EC 4.3.1.19). Catalysed by threonine dehydratase: ilvA (ASUIS_2293).
  Dihydrolipoylprotein => Lipoylprotein. Dihydrolipoylprotein + NAD+ <=> Lipoylprotein + NADH + H+ (R03815, EC 1.8.1.4). Catalysed by dihydrolipoyl dehydrogenase: lpdA (ASUIS_1610).
  L-Threonine => 2-Oxobutanoate. L-Threonine <=> 2-Oxobutanoate + Ammonia (R00996, EC 4.3.1.19). Catalysed by threonine dehydratase: ilvA.
  L-Serine => Phosphatidylserine. CDP-diacylglycerol + L-Serine <=> CMP + Phosphatidylserine (R01800, EC 2.7.8.8). Catalysed by CDP-diacylglycerol---serine O-phosphatidyltransferase: pssA (ASUIS_1408).
  L-Serine => L-Tryptophan. L-Serine + Indoleglycerol phosphate <=> L-Tryptophan + D-Glyceraldehyde 3-phosphate + H2O (R02722, EC 4.2.1.20). Catalysed by tryptophan synthase alpha chain: trpA (ASUIS_2537); tryptophan synthase beta chain: trpB1 (ASUIS_0760), trpB2 (ASUIS_1393).
  2-Phospho-D-glycerate <=> 3-Phospho-D-glycerate (R01518, EC 5.4.2.12). Catalysed by 2,3-bisphosphoglycerate-independent phosphoglycerate mutase: pgm (ASUIS_2245).

Modules complete in this genome:
  Threonine biosynthesis, aspartate => homoserine => threonine (M00018)
